Complex: Predicted complex H2AB1-H2AB2-ZNF275-ZNF335
Organism: Homo sapiens
Complex Portal accession: CPX-23321

Components:
ZNF275 (UniProt A6NFS0)
H2AB1 (Histone H2A-Bbd type 1, UniProt P0C5Y9)
H2AB2 (Histone H2A-Bbd type 2/3, UniProt P0C5Z0)
ZNF335 (Zinc finger protein 335, UniProt Q9H4Z2)

hu.MAP: huMAP3_15031.1
Evidence: machine learning method evidence used in automatic assertion (ECO:0008004)